L-leucine biosynthesis in Phaeocystidibacter marisrubri

Class: Amino-acid biosynthesis. Proteins placed by automatic annotation (unreviewed entries).

Sub-pathway: L-leucine from 3-methyl-2-oxobutanoate
Step 4 of 4: branched-chain-amino-acid transaminase (EC 2.6.1.42). Genes: F8C82_02905 (A0A6L3ZID1)
  L-valine + 2-oxoglutarate = 3-methyl-2-oxobutanoate + L-glutamate [RHEA:24813]
  L-isoleucine + 2-oxoglutarate = (S)-3-methyl-2-oxopentanoate + L-glutamate [RHEA:24801]
  L-leucine + 2-oxoglutarate = 4-methyl-2-oxopentanoate + L-glutamate [RHEA:18321]
